A KEGG organism pathway
Organism: Eriocheir sinensis (Chinese mitten crab) (Eukaryotes > Animals > other Arthropods > Crustaceans)
Projected from a reference pathway through KEGG orthologs, so not all of it need apply to this organism.

Reactions
- Capecitabine (JAN/USP/INN) => 5'-Deoxy-5-fluorocytidine. Capecitabine + H2O <=> 5'-Deoxy-5-fluorocytidine + 1-Pentanol + CO2 (R08220, EC 3.1.1.1). Catalysed by carboxylesterase 1: 127005087.
- 5'-Deoxy-5-fluorocytidine => Doxifluridine (JP19/INN). 5'-Deoxy-5-fluorocytidine + H2O <=> 5'-Deoxy-5-fluorouridine + Ammonia (R08221, EC 3.5.4.5). Catalysed by cytidine deaminase: 127006772.
- Doxifluridine (JP19/INN) => Fluorouracil (JP19/USP/INN). 5'-Deoxy-5-fluorouridine + Orthophosphate <=> 5-FU + 5-Deoxyribose-1-phosphate (R08222, EC 2.4.2.4). Catalysed by thymidine phosphorylase: 126983734, 126983761.
- Fluorouracil (JP19/USP/INN) => 5,6-Dihydro-5-fluorouracil. 5-FU + NADPH + H+ <=> 5,6-Dihydro-5-fluorouracil + NADP+ (R08226, EC 1.3.1.2). Catalysed by dihydropyrimidine dehydrogenase (NADP+): su(r) (126999368).
- 5,6-Dihydro-5-fluorouracil => alpha-Fluoro-beta-ureidopropionic acid. 5,6-Dihydro-5-fluorouracil + H2O <=> alpha-Fluoro-beta-ureidopropionic acid (R08227, EC 3.5.2.2). Catalysed by dihydropyrimidinase: CRMP (127007057).
- alpha-Fluoro-beta-ureidopropionic acid => alpha-Fluoro-beta-alanine. alpha-Fluoro-beta-ureidopropionic acid + H2O <=> alpha-Fluoro-beta-alanine + CO2 + Ammonia (R08228, EC 3.5.1.6). Catalysed by beta-ureidopropionase: 127007651.
- Fluorouracil (JP19/USP/INN) <=> 5-Fluorouridine. 5-FU + alpha-D-Ribose 1-phosphate <=> 5-Fluorouridine + Orthophosphate (R08229, EC 2.4.2.3). Catalysed by uridine phosphorylase: 127000933.
- 5-Fluorouridine => 5-Fluorouridine monophosphate. 5-Fluorouridine + ATP <=> 5-Fluorouridine monophosphate + ADP (R08232, EC 2.7.1.48). Catalysed by uridine kinase: Uck (127002967), l(2)k01209 (127005807).
- 5-Fluorouridine monophosphate => 5-Fluorouridine diphosphate. ATP + 5-Fluorouridine monophosphate <=> ADP + 5-Fluorouridine diphosphate (R11891, EC 2.7.4.14). Catalysed by UMP-CMP kinase: Dak1 (127003357).
- 5-Fluorouridine diphosphate => 5-Fluorodeoxyuridine diphosphate. 5-Fluorodeoxyuridine diphosphate + Thioredoxin disulfide + H2O <=> 5-Fluorouridine diphosphate + Thioredoxin (R11893, EC 1.17.4.1). Catalysed by ribonucleoside-diphosphate reductase subunit M1: RnrL (127007320); ribonucleoside-diphosphate reductase subunit M2: RnrS (126984210).
- 5-Fluorodeoxyuridine diphosphate => 5-Fluorodeoxyuridine triphosphate. ATP + 5-Fluorodeoxyuridine diphosphate <=> ADP + 5-Fluorodeoxyuridine triphosphate (R11895, EC 2.7.4.6). Catalysed by nucleoside-diphosphate kinase: 127001780, awd (127006975), nmdyn-D7 (127009020).
- 5-Fluorodeoxyuridine triphosphate => 5-Fluorodeoxyuridine monophosphate. 5-Fluorodeoxyuridine triphosphate + H2O <=> 5-Fluorodeoxyuridine monophosphate + Diphosphate (R11896, EC 3.6.1.23). Catalysed by dUTP diphosphatase: dUTPase (126985385).
- 5-Fluorodeoxyuridine monophosphate => 5-Fluorodeoxyuridine diphosphate. ATP + 5-Fluorodeoxyuridine monophosphate <=> ADP + 5-Fluorodeoxyuridine diphosphate (R11892, EC 2.7.4.14). Catalysed by UMP-CMP kinase: Dak1.
- 5-Fluorouridine diphosphate => 5-Fluorouridine triphosphate. ATP + 5-Fluorouridine diphosphate <=> ADP + 5-Fluorouridine triphosphate (R11894, EC 2.7.4.6). Catalysed by nucleoside-diphosphate kinase: 127001780, awd, nmdyn-D7.
- Fluorouracil (JP19/USP/INN) <=> Floxuridine (USP/INN). 5-FU + 2-Deoxy-D-ribose 1-phosphate <=> 5-Fluorodeoxyuridine + Orthophosphate (R08230, EC 2.4.2.4). Catalysed by thymidine phosphorylase: 126983734, 126983761.
- Floxuridine (USP/INN) => 5-Fluorodeoxyuridine monophosphate. 5-Fluorodeoxyuridine + ATP <=> 5-Fluorodeoxyuridine monophosphate + ADP (R08233, EC 2.7.1.21). Catalysed by thymidine kinase: 126982112, 126984329, 126985277, 126988653, 127004348.
- Fluorouracil (JP19/USP/INN) => 5-Fluorouridine monophosphate. 5-FU + 5-Phospho-alpha-D-ribose 1-diphosphate <=> 5-Fluorouridine monophosphate + Diphosphate (R08231, EC 2.4.2.10). Catalysed by uridine monophosphate synthetase: r-l (127007723).
- Mercaptopurine (INN) => 6-Thiourate. 6-Mercaptopurine + 2 H2O + 2 Oxygen <=> 6-Thiourate + 2 Hydrogen peroxide (R08235, EC 1.17.3.2). Catalysed by xanthine dehydrogenase/oxidase: 126980375, 126984540, 126993215, 127001981.
- Mercaptopurine (INN) => 6-Methylmercaptopurine. 6-Mercaptopurine + S-Adenosyl-L-methionine <=> 6-Methylmercaptopurine + S-Adenosyl-L-homocysteine (R08236, EC 2.1.1.67). Catalysed by thiopurine S-methyltransferase: 126996556, 127006121.
- 6-Methylmercaptopurine => 6-Methylthiopurine 5'-monophosphate ribonucleotide. 6-Methylmercaptopurine + 5-Phospho-alpha-D-ribose 1-diphosphate <=> 6-Methylthiopurine 5'-monophosphate ribonucleotide + Diphosphate (R08238, EC 2.4.2.8). Catalysed by hypoxanthine phosphoribosyltransferase: 126996892.
- Mercaptopurine (INN) => 6-Thioinosine-5'-monophosphate. 6-Mercaptopurine + 5-Phospho-alpha-D-ribose 1-diphosphate <=> 6-Thioinosine-5'-monophosphate + Diphosphate (R08237, EC 2.4.2.8). Catalysed by hypoxanthine phosphoribosyltransferase: 126996892.
- 6-Thioinosine-5'-monophosphate => 6-Methylthiopurine 5'-monophosphate ribonucleotide. 6-Thioinosine-5'-monophosphate + S-Adenosyl-L-methionine <=> 6-Methylthiopurine 5'-monophosphate ribonucleotide + S-Adenosyl-L-homocysteine (R08239, EC 2.1.1.67). Catalysed by thiopurine S-methyltransferase: 126996556, 127006121.
- 6-Thioinosine-5'-monophosphate => 6-Thioxanthine 5'-monophosphate. 6-Thioinosine-5'-monophosphate + NAD+ + H2O <=> 6-Thioxanthine 5'-monophosphate + NADH + H+ (R08240, EC 1.1.1.205). Catalysed by IMP dehydrogenase: ras (126983183).
- 6-Thioxanthine 5'-monophosphate => 6-Thioguanosine monophosphate. 6-Thioxanthine 5'-monophosphate + ATP + L-Glutamine + H2O <=> 6-Thioguanosine monophosphate + AMP + Diphosphate + L-Glutamate (R08244, EC 6.3.5.2). Catalysed by GMP synthase (glutamine-hydrolysing): bur (127006188).
- 6-Thioguanosine monophosphate => 6-Methylthioguanosine monophosphate. 6-Thioguanosine monophosphate + S-Adenosyl-L-methionine <=> 6-Methylthioguanosine monophosphate + S-Adenosyl-L-homocysteine (R08246, EC 2.1.1.67). Catalysed by thiopurine S-methyltransferase: 126996556, 127006121.
- 6-Mercaptopurine ribonucleoside triphosphate => 6-Thioinosine-5'-monophosphate. 6-Mercaptopurine ribonucleoside triphosphate + H2O <=> 6-Thioinosine-5'-monophosphate + Diphosphate (R08243, EC 3.6.1.66). Catalysed by XTP/dITP diphosphohydrolase: 126995534.
- Tioguanine (INN) => 6-Thioguanosine monophosphate. Thioguanine + 5-Phospho-alpha-D-ribose 1-diphosphate <=> 6-Thioguanosine monophosphate + Diphosphate (R08245, EC 2.4.2.8). Catalysed by hypoxanthine phosphoribosyltransferase: 126996892.
- N-Acetylisoniazid => Isonicotinic acid + Acetylhydrazine. N-Acetylisoniazid + H2O <=> Acetylhydrazine + Isonicotinic acid (R08249, EC 3.1.1.1). Catalysed by carboxylesterase 1: 127005087.
- Hepatotoxins => R-S-Glutathione. Hepatotoxins + Glutathione <=> R-S-Glutathione (R11905, EC 2.5.1.18). Catalysed by glutathione S-transferase: 126980413, 126981066, 126983944, 126983945, 126983965, 126983966, 126985234, 126985463, 126990959, 126990963, 127000598, 127009500, 127009511, 127009853, 127009882.
- Isoniazid (JP19/USP/INN) => Hydrazine + Isonicotinic acid. Isoniazid + H2O <=> Isonicotinic acid + Hydrazine (R08251, EC 3.1.1.1). Catalysed by carboxylesterase 1: 127005087.
- Irinotecan (INN) => SN-38. Irinotecan + H2O <=> SN-38 + 1,4'-Bipiperidine-1'-carboxylic acid (R08255, EC 3.1.1.1). Catalysed by carboxylesterase 1: 127005087.
- SN-38 => SN38 glucuronide. SN-38 + UDP-glucuronate <=> SN38 glucuronide + UDP (R08259, EC 2.4.1.17). Catalysed by glucuronosyltransferase: 126984013, 126984892, 126984893, 126990508, 126997181, 127004982, 127005402.
- SN38 glucuronide => SN-38. SN38 glucuronide + H2O <=> SN-38 + D-Glucuronate (R08260, EC 3.2.1.31). Catalysed by beta-glucuronidase: 126985750.
- NPC => SN-38. NPC + H2O <=> SN-38 + 4-Amino-1-piperidinecarboxylic acid (R08258, EC 3.1.1.1). Catalysed by carboxylesterase 1: 127005087.
- Isoniazid (JP19/USP/INN) => Isonicotinoyl radical. Isoniazid + Hydrogen peroxide <=> Isonicotinoyl radical + Diimine + 2 H2O (R11906, EC 1.11.2.2). Catalysed by myeloperoxidase: 126992742, 126999343, 126999344.

The pathway described above: Drug metabolism - other enzymes - Eriocheir sinensis (Chinese mitten crab)
KEGG pathway esn00983
Class: Metabolism > Xenobiotics biodegradation and metabolism
